TCA cycle in Salarchaeum japonicum JCM 16327

Genome GCF_020614395.1 (Euryarchaeota); 10 of 16 orthologous groups present.

- GltA, Citrate synthase (COG0372; EC 2.3.3.16): LI334_RS01725 (WP_227261448.1, 383 aa)
- AcnA, Aconitase A (COG1048; EC 4.2.1.3): LI334_RS11825 (WP_227261029.1, 662 aa), LI334_RS12510 (WP_227262446.1, 938 aa), LI334_RS12875 (WP_011222418.1, 927 aa)
- Icd, Isocitrate dehydrogenase (COG0538; EC 1.1.1.42): LI334_RS03595 (WP_227261808.1, 418 aa)
- LeuB, Isocitrate dehydrogenase (COG0473; EC 1.1.1.42): LI334_RS09055 (WP_227260312.1, 320 aa)
- SucD, Succinyl-CoA synthetase, alpha subunit (COG0074; EC 6.2.1.5): LI334_RS04230 (WP_227261928.1, 289 aa)
- SucC, Succinyl-CoA synthetase, beta subunit (COG0045; EC 6.2.1.5): LI334_RS04235 (WP_227261929.1, 380 aa)
- SdhA, Succinate dehydrogenase, flavoprotein subunit (COG1053; EC 1.3.5.1): LI334_RS04835 (WP_227262041.1, 609 aa)
- SdhB/FrdB, Succinate dehydrogenase, Fe-S protein subunit (COG0479; EC 1.3.5.1): LI334_RS04830 (WP_227262040.1, 280 aa)
- FumC, Fumarase hydratase, class II (COG0114; EC 4.2.1.2): LI334_RS07690 (WP_227259824.1, 468 aa)
- Mdh, Malate dehydrogenase (COG0039; EC 1.1.1.37): LI334_RS00460 (WP_227261203.1, 304 aa)
Not found in this genome: AcnB (COG1049), IcdM (COG2838), SucA (COG0567), TtdA (COG1951), FumA (COG1838), AllD (COG2055)
